A KEGG organism pathway
Organism: Caldicellulosiruptor saccharolyticus (Prokaryotes > Bacteria > other Bacillota > Caldicellulosiruptor)
The steps and any description are KEGG's general ones. This genome's genes are matched to them by orthology.

[Reaction sequence 1]
1) Acetyl-CoA <=> Acetyl phosphate. Acetyl-CoA + Orthophosphate <=> CoA + Acetyl phosphate (R00230, EC 2.3.1.8). Catalysed by phosphate acetyltransferase: Csac_2041.
2) Acetyl phosphate <=> Acetate. ATP + Acetate <=> ADP + Acetyl phosphate (R00315, EC 2.7.2.1). Catalysed by acetate kinase: Csac_2040.

This pathway is Taurine and hypotaurine metabolism - Caldicellulosiruptor saccharolyticus.
KEGG pathway csc00430
Class: Metabolism > Metabolism of other amino acids

[Modules complete in this genome]
Phosphate acetyltransferase-acetate kinase pathway, acetyl-CoA => acetate (M00579)
